Lysine degradation - Candidatus Annandia adelgestsuga
KEGG pathway aade00310
Organism: Candidatus Annandia adelgestsuga (Prokaryotes > Bacteria > Enterobacteria > Annandia)
The steps and any description are KEGG's general ones. This genome's genes are matched to them by orthology.
Only part of this genome's gene assignments is listed here.
Class: Metabolism > Amino acid metabolism

Reactions:
- Enzyme N6-(dihydrolipoyl)lysine => Enzyme N6-(lipoyl)lysine. Enzyme N6-(dihydrolipoyl)lysine + NAD+ <=> Enzyme N6-(lipoyl)lysine + NADH + H+ (R07618, EC 1.8.1.4). Catalysed by dihydrolipoyl dehydrogenase: lpdA (C3B56_00053).
